Coenzyme A biosynthesis in Terrisporobacter othiniensis

Class: Cofactor biosynthesis. Proteins placed by automatic annotation (unreviewed entries).

Sub-pathway: CoA from (R)-pantothenate
Step 1 of 5: pantothenate kinase (EC 2.7.1.33). Genes: coaX (QX51_11355, A0A0B3VWH4)
  (R)-pantothenate + ATP = (R)-4'-phosphopantothenate + ADP + H(+) [RHEA:16373]
Step 3 of 5: phosphopantothenoylcysteine decarboxylase (EC 4.1.1.36); phosphopantothenate--cysteine ligase (CTP) (EC 6.3.2.5). Genes: coaBC (QX51_05540, A0A0B3VYR4)
  N-[(R)-4-phosphopantothenoyl]-L-cysteine + H(+) = (R)-4'-phosphopantetheine + CO2 [RHEA:16793]
  (R)-4'-phosphopantothenate + L-cysteine + CTP = N-[(R)-4-phosphopantothenoyl]-L-cysteine + CMP + diphosphate + H(+) [RHEA:19397]
Step 4 of 5: pantetheine-phosphate adenylyltransferase (EC 2.7.7.3). Genes: coaD (QX51_05630, A0A0B3VYU3)
  (R)-4'-phosphopantetheine + ATP + H(+) = 3'-dephospho-CoA + diphosphate [RHEA:19801]
Step 5 of 5: dephospho-CoA kinase (EC 2.7.1.24). Genes: coaE (QX51_12350, A0A0B3W332)
  3'-dephospho-CoA + ATP = ADP + CoA + H(+) [RHEA:18245]
